Formaldehyde assimilation via RuMP pathway in Cryobacterium gelidum

Class: One-carbon metabolism. Proteins placed by automatic annotation (unreviewed entries).

Sub-pathway: D-fructose 6-phosphate from D-ribulose 5-phosphate and formaldehyde
Step 1 of 2: 3-hexulose-6-phosphate synthase (EC 4.1.2.43). Genes: hxlA (E3T50_00130, A0A4R9B1Q7)
  D-ribulose 5-phosphate + formaldehyde = D-arabino-hex-3-ulose 6-phosphate [RHEA:25201]
